Lipoprotein biosynthesis (signal peptide cleavage) in Streptomyces smaragdinus

Class: Protein modification. Proteins placed by automatic annotation (unreviewed entries).

Other members. Genes: lspA (SRB5_69720, A0A7K0CTH4)
